Model Exported from COBRA Toolbox (emilpaulitz/PCM): lipid remodeling, cold stress
Organism: Adiantum capillus-veneris
6 reactions.

- [FA0706] 16:0-acp [Hexadecanoyl-[acyl-carrier-protein]] [chloroplast] + [GL0201] DG(16:0/16:0) [chloroplastMembrane] -> holo-[acyl-carrier-protein] [chloroplast] + [GL0301] TG(16:0/16:0/16:0) [plastoglobuli]. phytyl ester synthase (EC 2.3.1.-), no gene assigned.
- [FA0706] 18:1(9Z)-acp [Oleoyl-(acyl-carrier-protein)] [chloroplast] + [GL0201] DG(18:2(9Z,12Z)/18:2(9Z,12Z)) [chloroplastMembrane] -> holo-[acyl-carrier-protein] [chloroplast] + [GL0301] TG(18:1(9Z)_18:2(9Z,12Z)_18:2(9Z,12Z)) [plastoglobuli]. phytyl ester synthase (EC 2.3.1.-), no gene assigned.
- [FA0706] 18:0-acp [Stearoyl-(acyl-carrier-protein)] [chloroplast] + [GL0201] DG(16:0/16:0) [chloroplastMembrane] -> holo-[acyl-carrier-protein] [chloroplast] + [GL0301] TG(16:0/16:0/18:0) [plastoglobuli]. phytyl ester synthase (EC 2.3.1.-), no gene assigned.
- [GL0501] MGDG(18:2(9Z,12Z)_18:3(9Z,12Z,15Z)) + [GL0501] MGDG(16:0/18:2(9Z,12Z)), eukaryotic -> [GL0501] DGDG(18:2(9Z,12Z)_18:3(9Z,12Z,15Z)) + [GL0201] DG(16:0/18:2(9Z,12Z)), eukaryotic in the chloroplastMembrane. galactolipid galactosyltransferase (EC 2.4.1.184), no gene assigned.
- [GL0501] MGDG(18:2(9Z,12Z)_18:3(9Z,12Z,15Z)) + [GL0501] MGDG(16:0/18:2(9Z,12Z)), eukaryotic -> [GL0201] DG(18:2(9Z,12Z)_18:3(9Z,12Z,15Z)) + [GL0501] DGDG(16:0/18:2(9Z,12Z)), eukaryotic in the chloroplastMembrane. galactolipid galactosyltransferase (EC 2.4.1.184), no gene assigned.
- [FA0706] 16:0-acp [Hexadecanoyl-[acyl-carrier-protein]] [chloroplast] + [GL0201] DG(18:2(9Z,12Z)_18:3(9Z,12Z,15Z)) [chloroplastMembrane] -> holo-[acyl-carrier-protein] [chloroplast] + [GL0301] TG(16:0_18:2(9Z,12Z)_18:3(9Z,12Z,15Z)) [plastoglobuli]. phytyl ester synthase (EC 2.3.1.-), no gene assigned.